Pathway: Motor proteins - Ooceraea biroi (clonal raider ant)
KEGG pathway obo04814
Organism: Ooceraea biroi (clonal raider ant) (Eukaryotes > Animals > Insects > Hymenoptera)
Genes are placed on KEGG's reference pathway by orthology. The organism may not use every step.
Class: Cellular Processes > Cell motility

Genes
* Dhc64C (105282012): dynein heavy chain, cytoplasmic isoform X1 [K10413]
* sw (105287272): cytoplasmic dynein 1 intermediate chain short wing isoform X1 [K10415]
* Dlic (105280807): dynein light intermediate chain isoform X1 [K10416]
* 105281814: cytoplasmic dynein 2 light intermediate chain 1 [K10417]
* 105285427: dynein light chain 2, cytoplasmic [K10418]
* robl (105278612): dynein light chain roadblock [K10419]
* Dlc90F (105285296): dynein light chain 90F [K10420]
* Dhc36C (105275086): dynein heavy chain at 36C [K10408]
* Dhc98D (105277693): dynein heavy chain at 89D [K10408]
* 105277924: dynein heavy chain 1, axonemal [K10408]
* Dhc93AB (105279602): dynein heavy chain at 93AB [K10408]
* kl-3 (105282894): dynein heavy chain 8, axonemal kl-3 [K10408]
* kl-2 (105285281): dynein heavy chain 2, axonemal kl-2 [K10408]
* 105286766: LOW QUALITY PROTEIN: dynein heavy chain 7, axonemal [K10408]
* Dnah3 (105286942): dynein heavy chain 3, axonemal [K10408]
* 105287889: dynein heavy chain 7, axonemal [K10408]
* Dhc1 (105287954): LOW QUALITY PROTEIN: dynein axonemal heavy chain 1 [K10408]
* 105288146: LOW QUALITY PROTEIN: dynein beta chain, ciliary [K10408]
* 105277375: LOW QUALITY PROTEIN: dynein intermediate chain 2, ciliary-like [K10409]
* 105281843: dynein intermediate chain 2, ciliary isoform X1 [K10409]
* 105287122: LOW QUALITY PROTEIN: dynein intermediate chain 2, ciliary [K10409]
* 105278305: dynein intermediate chain 3, ciliary [K11143]
* 105278319: dynein intermediate chain 2, axonemal [K11143]
* 105285805: dynein intermediate chain 2, axonemal [K11143]
* 105280328: LOW QUALITY PROTEIN: WD repeat-containing protein 63 [K24722]
* 105287055: WD repeat-containing protein 63 [K24722]
* 105287039: WD repeat-containing protein 78 [K24723]
* Dnali1 (105275974): putative inner dynein arm light chain, axonemal Dnali1 [K10410]
* 105286699: dynein light chain 1, axonemal isoform X1 [K10411]
* 105283996: dynein light chain 4, axonemal [K10412]
* 105283999: dynein light chain 4, axonemal [K10412]
* 113563597: dynein light chain 4, axonemal [K10412]
* DCTN1-p150 (105280060): dynactin subunit 1 isoform X1 [K04648]
* DCTN2-p50 (105275207): dynactin subunit 2 [K10424]
* 105284337: dynactin subunit 3 [K10425]
* DCTN4-p62 (105281312): dynactin subunit 4 isoform X1 [K10426]
* 105280065: dynactin subunit 5 [K10427]
* DCTN6-p27 (105286446): dynactin subunit 6 [K10428]
* Arp1 (105275199): actin-related protein 1 [K16575]
* Arp10 (105276532): actin-related protein 10 [K16576]
* cpa (105275529): F-actin-capping protein subunit alpha [K10364]
* cpb (105282278): F-actin-capping protein subunit beta [K10365]
* 105282222: bicaudal D-related protein homolog [K16756]
* hook (105276966): hook microtubule tethering protein [K16536]
* 105274822: tubulin alpha chain [K07374]
* 105276158: tubulin alpha-2/alpha-4 chain [K07374]
* 105277402: tubulin alpha-2/alpha-4 chain isoform X1 [K07374]
* 105283909: tubulin alpha-1 chain [K07374]
* 105277469: tubulin beta chain isoform X1 [K07375]
* 105277471: tubulin beta chain [K07375]
* 105277474: tubulin beta-1 chain [K07375]
* 105274652: tubulin gamma-1 chain [K10389]
* 105274702: tubulin delta chain [K10390]
* 105281005: tubulin epsilon chain [K10391]
* Khc (105279849): kinesin heavy chain isoform X1 [K10396; EC 5.6.1.3]
* Klc (105287741): kinesin light chain isoform X1 [K10407]
* Klp64D (105277095): kinesin-like protein 64D [K10394]
* Klp68D (105280721): kinesin-like protein 68D [K20196]
* Kap3 (105286264): kinesin associated protein 3 isoform X1 [K25388]
* 105287750: osmotic avoidance abnormal protein 3 [K20198]
* unc-104 (105277906): kinesin family member unc-104 isoform X1 [K10392]
* 105286127: kinesin-like protein KIF13B isoform X1 [K17914]
* 105288061: RNA-binding protein 33 [K17914]
* neb (105276616): kinesin family member nebbish [K17915]
* Klp98A (105278004): kinesin-like protein 98A isoform X1 [K17916]
* 105278799: uncharacterized protein LOC105278799 [K17916]
* Klp3A (105286211): kinesin-like protein 3A isoform X1 [K10395]
* Klp31E (105280496): kinesin-like protein 31E isoform X1 [K24185]
* 105287073: LOW QUALITY PROTEIN: kinesin-like protein Klp61F [K10398]
* 105287207: kinesin-like protein Klp61F [K10398]
* fwe (105287015): calcium channel flower [K10402]
* 105286216: kinesin-like protein KIF23 isoform X1 [K17387]
* 105274895: centromere-associated protein E [K11498]
* 105282842: kinesin-like protein KIN-7N [K11498]
* 105274638: kinesin-like protein KIF18A [K10401]
* 105279557: kinesin-like protein KIF19 [K26157]
* 105287618: kinesin-like protein CG14535 isoform X1 [K10404]
* 105284757: kinesin-like protein KIF12 [K10399]
* Klp10A (105275881): kinesin-like protein 10A isoform X1 [K10393]
* 105274554: protein claret segregational [K10405; EC 5.6.1.4]
* 105276895: unconventional myosin-Ie [K10356]
* 105277515: unconventional myosin-XIX [K10356]
* Myo31DF (105281948): unconventional myosin ID [K10356]
* Myo61F (105284760): unconventional myosin 61F isoform X1 [K10356]
* ninaC (105285322): STKc_myosinIII_N_like and MYSc_Myo21 domain-containing protein ninaC [K08834; EC 2.7.11.1]
* 105285612: myosin-IIIb isoform X1 [K08834; EC 2.7.11.1]
* 105277386: unconventional myosin-Va isoform X1 [K10357]
* jar (105275556): myosin heavy chain 95F jaguar [K10358]
* ck (105275805): unconventional myosin-VIIa ck [K10359]
* 105274479: unconventional myosin-IXb isoform X1 [K10360]
* Myo10A (105287585): unconventional myosin 10A [K10361]
* 105277110: unconventional myosin-XVIIIa isoform X1 [K10362]
* Mhc (105283737): myosin heavy chain isoform X1 [K17751]
* zip (105276601): myosin heavy chain 10 isoform X1 [K10352]
* Mlc-c (105286547): myosin light chain cytoplasmic isoform X1 [K12751]
* sqh (105274559): myosin regulatory light chain sqh [K12757]
* 105275739: actin, clone 403 [K05692]
* 105277639: actin, muscle [K05692]
* 105277700: actin-5, muscle-specific [K05692]
* 105278430: actin-5C [K05692]
* 105278758: actin-5, muscle-specific [K05692]
* TpnT (105284544): troponin T, skeletal muscle isoform X1 [K12046]
* 105283597: troponin I isoform X1 [K12044]
* Tm2 (105274749): tropomyosin 2 [K10373]
* Tm1 (105278576): tropomyosin 1 isoform X2 [K10373]
* 105275685: tropomyosin-2 [K10374]
